A KEGG organism pathway
Organism: Seriola lalandi dorsalis (Yellowtail amberjack) (Eukaryotes > Animals > Fishes > other Teleostei)
Genes are placed on KEGG's reference pathway by orthology. The organism may not use every step.

Reaction sequence 1 (genes listed for only part of it):
(1) L-Aspartate => Iminoaspartate. L-Aspartate + NAD+ <=> Iminoaspartate + NADH + H+ (R07410, EC 1.4.1.21). Catalysed by aspartate dehydrogenase: aspdh (111649093). Alternatively: L-Aspartate + NADP+ <=> Iminoaspartate + NADPH + H+ (R07407, EC 1.4.1.21). Catalysed by aspartate dehydrogenase: aspdh.
(2) Iminoaspartate => Quinolinate. Reaction R04292. No gene is listed for this step.
(3) Quinolinate => Nicotinate D-ribonucleotide. Nicotinate D-ribonucleotide + Diphosphate + CO2 <=> Quinolinate + 5-Phospho-alpha-D-ribose 1-diphosphate (R03348, EC 2.4.2.19). Catalysed by nicotinate-nucleotide pyrophosphorylase (carboxylating): qprt (111660399).
(4) Nicotinate D-ribonucleotide <=> Deamino-NAD+. ATP + Nicotinate D-ribonucleotide <=> Diphosphate + Deamino-NAD+ (R03005, EC 2.7.7.1, 2.7.7.18). Catalysed by nicotinamide mononucleotide adenylyltransferase: nmnat1 (111670670), nmnat3 (111671097), nmnat2 (111649847).
(5) Deamino-NAD+ => NAD+. ATP + Deamino-NAD+ + L-Glutamine + H2O <=> AMP + Diphosphate + NAD+ + L-Glutamate (R00257, EC 6.3.5.1). Catalysed by NAD+ synthase (glutamine-hydrolysing): nadsyn1 (111669264).

Further reactions:
Nicotinate D-ribonucleotide <=> Nicotinate. Nicotinate D-ribonucleotide + Diphosphate + ADP + Orthophosphate <=> Nicotinate + 5-Phospho-alpha-D-ribose 1-diphosphate + ATP + H2O + H+ (R01724, EC 6.3.4.21). Catalysed by nicotinate phosphoribosyltransferase: naprt (111671649).
Nicotinate D-ribonucleotide => Nicotinate D-ribonucleoside. Nicotinate D-ribonucleotide + H2O <=> Nicotinate D-ribonucleoside + Orthophosphate (R03346, EC 3.1.3.5). Catalysed by 5'-nucleotidase: nt5c2b (111666668), 111661595, 111650538, nt5c2l1 (111668080), 111665065, nt5c2a (111669511), nt5c1aa (111671485), 111652452, 111652471, nt5m (111659600); 5'-nucleotidase: nt5e (111645251), 111644776.
Nicotinate D-ribonucleoside <=> Nicotinate. Nicotinate D-ribonucleoside + Orthophosphate <=> Nicotinate + alpha-D-Ribose 1-phosphate + H+ (R02295, EC 2.4.2.1). Catalysed by purine-nucleoside phosphorylase: pnp6 (111655717), pnp5a (111647238), pnp4a (111662304), pnp4b (111644712), 111668376.
Nicotinate D-ribonucleoside => Nicotinate D-ribonucleotide. Nicotinate D-ribonucleotide + ADP <=> Nicotinate D-ribonucleoside + ATP (R03347, EC 2.7.1.173). Catalysed by nicotinamide/nicotinate riboside kinase: mibp2 (111661164), 111669148, mibp (111650168), nmrk1 (111645151).
Deamino-NAD+ => Nicotinate D-ribonucleotide. Deamino-NAD+ + H2O <=> AMP + Nicotinate D-ribonucleotide (R03004, EC 3.6.1.22, 3.6.1.9). Catalysed by ectonucleotide pyrophosphatase/phosphodiesterase family member 1/3: enpp1 (111661510), 111665679; NAD+ diphosphatase: nudt12 (111645699), nudt13 (111657174).
NAD+ => Nicotinamide. NAD+ + H2O <=> Nicotinamide + ADP-ribose (R00102, EC 3.2.2.6). Catalysed by ADP-ribosyl cyclase 1: 111673659, 111673629, 111673631; NAD(+) hydrolase SARM1: sarm1 (111668108).
1-Methylnicotinamide => N1-Methyl-4-pyridone-5-carboxamide. 1-Methylnicotinamide + Oxygen + H2O <=> N1-Methyl-4-pyridone-5-carboxamide + Hydrogen peroxide + H+ (R04085, EC 1.2.3.1). Catalysed by aldehyde oxidase: aox6 (111670357).
1-Methylnicotinamide => N1-Methyl-2-pyridone-5-carboxamide. 1-Methylnicotinamide + Oxygen + H2O <=> N1-Methyl-2-pyridone-5-carboxamide + Hydrogen peroxide + H+ (R08408, EC 1.2.3.1). Catalysed by aldehyde oxidase: aox6.
NAD+ => Nicotinamide D-ribonucleotide. NAD+ + H2O <=> AMP + Nicotinamide D-ribonucleotide (R00103, EC 3.6.1.22, 3.6.1.9). Catalysed by ectonucleotide pyrophosphatase/phosphodiesterase family member 1/3: enpp1, 111665679; NAD+ diphosphatase: nudt12, nudt13.
Nicotinamide D-ribonucleotide <=> NAD+. ATP + Nicotinamide D-ribonucleotide <=> Diphosphate + NAD+ (R00137, EC 2.7.7.1, 2.7.7.18). Catalysed by nicotinamide mononucleotide adenylyltransferase: nmnat1, nmnat3, nmnat2.
NAD+ => NADP+. ATP + NAD+ <=> ADP + NADP+ (R00104, EC 2.7.1.23). Catalysed by NAD+ kinase: nadkb (111669118), nadk2 (111648133), nadka (111656196).
NADP+ => Nicotinamide. NADP+ + Nicotinate <=> Nicotinamide + Nicotinic acid adenine dinucleotide phosphate (R00119, EC 2.4.99.20). Catalysed by ADP-ribosyl cyclase 1: 111673659, 111673629, 111673631.
NAD+ => Nicotinamide. NAD+ + Histone N6-acetyl-L-lysine + H2O <=> Nicotinamide + Histone-L-lysine + O-Acetyl-ADP-ribose + H+ (R10633, EC 2.3.1.286). Catalysed by NAD-dependent protein deacetylase sirtuin 1: sirt1 (111669537); NAD-dependent protein deacetylase sirtuin 2: sirt2 (111654251); NAD-dependent protein deacetylase sirtuin 3: sirt3 (111656651), 111661779; NAD-dependent protein deacetylase/lipoamidase sirtuin 4: sirt4 (111660745); NAD-dependent protein deacetylase sirtuin 5: 111670468, sirt5 (111671795); NAD-dependent protein deacetylase sirtuin 6: sirt6 (111658893); NAD-dependent protein deacetylase sirtuin 7: sirt7 (111666696).
NAD+ => Nicotinamide. NAD+ + Protein N6-acetyl-L-lysine + H2O <=> Nicotinamide + Protein lysine + O-Acetyl-ADP-ribose + H+ (R10634, EC 2.3.1.286). Catalysed by NAD-dependent protein deacetylase sirtuin 1: sirt1; NAD-dependent protein deacetylase sirtuin 2: sirt2; NAD-dependent protein deacetylase sirtuin 3: sirt3, 111661779; NAD-dependent protein deacetylase/lipoamidase sirtuin 4: sirt4; NAD-dependent protein deacetylase sirtuin 5: 111670468, sirt5; NAD-dependent protein deacetylase sirtuin 6: sirt6; NAD-dependent protein deacetylase sirtuin 7: sirt7.
NAD+ <=> NADP+. NADPH + NAD+ + H+ <=> NADP+ + NADH + H+ (R13176, EC 7.1.1.1). Catalysed by proton-translocating NAD(P)+ transhydrogenase: nnt2 (111661125), nnt (111651546).
Nicotinamide D-ribonucleotide <=> Nicotinamide. Nicotinamide D-ribonucleotide + Diphosphate <=> Nicotinamide + 5-Phospho-alpha-D-ribose 1-diphosphate (R01271, EC 2.4.2.12). Catalysed by nicotinamide phosphoribosyltransferase: nampt2 (111668643), nampt1 (111663698).
Nicotinamide D-ribonucleotide => Nicotinamide-beta-riboside. Nicotinamide D-ribonucleotide + H2O <=> Nicotinamide-beta-riboside + Orthophosphate (R02323, EC 3.1.3.5). Catalysed by 5'-nucleotidase: nt5c2b, 111661595, 111650538, nt5c2l1, 111665065, nt5c2a, nt5c1aa, 111652452, 111652471, nt5m; 5'-nucleotidase: nt5e, 111644776.
Nicotinamide-beta-riboside <=> Nicotinamide. Nicotinamide-beta-riboside + Orthophosphate <=> Nicotinamide + alpha-D-Ribose 1-phosphate (R02294, EC 2.4.2.1). Catalysed by purine-nucleoside phosphorylase: pnp6, pnp5a, pnp4a, pnp4b, 111668376.
Nicotinamide-beta-riboside => Nicotinamide D-ribonucleotide. ATP + Nicotinamide-beta-riboside <=> ADP + Nicotinamide D-ribonucleotide (R02324, EC 2.7.1.22). Catalysed by nicotinamide/nicotinate riboside kinase: mibp2, 111669148, mibp, nmrk1.

Compounds on the reference map, across all species:
NAD+; NADP+; Pyruvate; Succinate; L-Aspartate; Glycerone phosphate; Fumarate; Nicotinamide; Propanoate; Succinate semialdehyde; Nicotinate; 4-Aminobutanoate; Nicotinamide D-ribonucleotide; Nicotine; Deamino-NAD+; 2,3-Dimethylmaleate; 6-Hydroxynicotinate; (S)-6-Hydroxynicotine; 2,5-Dihydroxypyridine; Nicotinate D-ribonucleotide; 6-Hydroxypseudooxynicotine; Maleic acid; Maleamate; Methylitaconate; 1-Methylnicotinamide; 2-Methyleneglutarate; (R)-6-Hydroxynicotine; 2,6-Dihydroxypyridine; Nicotinamide-beta-riboside; 2,3,6-Trihydroxypyridine; (2R,3S)-2,3-Dimethylmalate; Quinolinate; 6-Oxo-1,4,5,6-tetrahydronicotinate; Nicotinurate; Iminoaspartate; Nicotinate D-ribonucleoside; N1-Methyl-2-pyridone-5-carboxamide; N1-Methyl-4-pyridone-5-carboxamide; 1-Methylpyrrolinium; 2,6-Dihydroxynicotinate; 2,6-Dihydroxypseudooxynicotine; 4-Methylaminobutyrate; 2,6-Dihydroxy-N-methylmyosmine; Blue pigment; 2-Formylglutarate; (R)-Nicotine; (S)-2-(Hydroxymethyl)glutarate; N-Formylmaleamic acid; 4-Oxo-1-(3-pyridyl)-1-butanone; 3-Succinoylpyridine; 6-Hydroxy-3-succinoylpyridine; Pseudooxynicotine; 3,3'-Bipyridine-2,2',5,5',6,6'-hexol; 5-(N-Methyl-4,5-dihydro-1H-pyrrol-2-yl)pyridin-2-ol; N-Methylmyosmine

Name of this pathway: Nicotinate and nicotinamide metabolism - Seriola lalandi dorsalis (Yellowtail amberjack)
KEGG pathway slal00760
Class: Metabolism > Metabolism of cofactors and vitamins

Modules complete in this genome:
NAD biosynthesis, tryptophan => quinolinate => NAD (M00912)

Related pathways:
Citrate cycle (TCA cycle); Alanine, aspartate and glutamate metabolism; Tryptophan metabolism; Pyruvate metabolism
